Organism: Corythaixoides concolor. Proteins placed by automatic annotation (unreviewed entries).

Sub-pathway: XMP from IMP
Step 1 of 1: IMP dehydrogenase (EC 1.1.1.205). Genes: Impdh2 (CORCON_R06014, A0A7L0EWA9)
  IMP + NAD(+) + H2O = XMP + NADH + H(+) [RHEA:11708]

Pathway: XMP biosynthesis via de novo pathway (purine metabolism) in Corythaixoides concolor.
